Siroheme biosynthesis in Geoalkalibacter subterraneus

Class: Porphyrin-containing compound metabolism. Proteins placed by automatic annotation (unreviewed entries).

Sub-pathway: sirohydrochlorin from precorrin-2
Step 1 of 1: precorrin-2 dehydrogenase (EC 1.3.1.76). Genes: GSUB_02315 (A0A0B5FUL0)
  precorrin-2 + NAD(+) = sirohydrochlorin + NADH + 2 H(+) [RHEA:15613]

Not placed at a step:
Other members. Genes: GSUB_01450 (A0A0B5FND8), GSUB_02335 (A0A0B5FW86)
